Organism: Brachyspira intermedia PWS/A. Proteins placed by automatic annotation (unreviewed entries).

Sub-pathway: CMP-3-deoxy-D-manno-octulosonate from 3-deoxy-D-manno-octulosonate and CTP
Step 1 of 1: 3-deoxy-manno-octulosonate cytidylyltransferase (EC 2.7.7.38). Genes: kdsB (Bint_2820, G0EQW8)
  3-deoxy-alpha-D-manno-oct-2-ulosonate + CTP = CMP-3-deoxy-beta-D-manno-octulosonate + diphosphate [RHEA:23448]

Pathway: CMP-3-deoxy-D-manno-octulosonate biosynthesis (nucleotide-sugar biosynthesis) in Brachyspira intermedia PWS/A.
